Organism: Manihot esculenta
Source: MapMan bin assignment (MapMan store resource 540)

Genes assigned to this bin (1):
- LOC110631406 (chaperone protein ClpD, chloroplastic)

MapMan bin: Protein homeostasis > proteolysis > serine-type peptidase activities > chloroplast Clp-type protease complex > chaperone component ClpD
Identifier: 19.4.2.9.5
Parent bin: Protein homeostasis > proteolysis > serine-type peptidase activities > chloroplast Clp-type protease complex
